A KEGG organism pathway
Organism: Caulobacter segnis (Prokaryotes > Bacteria > Alphaproteobacteria > Caulobacter)
Derived from the reference map by orthology, which does not show that the pathway is active here.

Reaction sequence 1
(1) GDP-mannose => GDP-4-dehydro-6-deoxy-D-mannose. GDP-mannose <=> GDP-4-dehydro-6-deoxy-D-mannose + H2O (R00888, EC 4.2.1.47). Catalysed by GDPmannose 4,6-dehydratase: Cseg_0512.
(2) GDP-4-dehydro-6-deoxy-D-mannose => GDP-L-fucose. GDP-L-fucose + NADP+ <=> GDP-4-dehydro-6-deoxy-D-mannose + NADPH + H+ (R05692, EC 1.1.1.271). Catalysed by GDP-L-fucose synthase: Cseg_0511.

Reaction sequence 2
(1) D-Fructose 6-phosphate <=> D-Mannose 6-phosphate. D-Mannose 6-phosphate <=> D-Fructose 6-phosphate (R00772, EC 5.3.1.8). Catalysed by mannose-6-phosphate isomerase: Cseg_4103.
(2) D-Mannose 6-phosphate <=> D-Mannose 1-phosphate (R01818, EC 5.4.2.8). Catalysed by phosphomannomutase / phosphoglucomutase: Cseg_2915.
(3) D-Mannose 1-phosphate => GDP-mannose. GTP + D-Mannose 1-phosphate <=> Diphosphate + GDP-mannose (R00885, EC 2.7.7.13). Catalysed by mannose-1-phosphate guanylyltransferase: Cseg_4104.

Further reactions
D-Fructose => D-Fructose 6-phosphate. ATP + D-Fructose <=> ADP + D-Fructose 6-phosphate (R00760, EC 2.7.1.4). Catalysed by fructokinase: Cseg_0477, Cseg_2799.
D-Fructose 1,6-bisphosphate => D-Fructose 6-phosphate. D-Fructose 1,6-bisphosphate + H2O <=> D-Fructose 6-phosphate + Orthophosphate (R00762, EC 3.1.3.11). Catalysed by fructose-1,6-bisphosphatase I: Cseg_1685; fructose-1,6-bisphosphatase II / sedoheptulose-1,7-bisphosphatase: Cseg_1684.
D-Fructose 1,6-bisphosphate <=> D-Glyceraldehyde 3-phosphate. D-Fructose 1,6-bisphosphate <=> Glycerone phosphate + D-Glyceraldehyde 3-phosphate (R01068, EC 4.1.2.13). Catalysed by fructose-bisphosphate aldolase, class II: Cseg_0668.
D-Glyceraldehyde 3-phosphate <=> Glycerone phosphate (R01015, EC 5.3.1.1). Catalysed by triosephosphate isomerase (TIM): Cseg_2181.
D-Fructose 1-phosphate <=> Glycerone phosphate + D-Glyceraldehyde (R02568, EC 4.1.2.13). Catalysed by fructose-bisphosphate aldolase, class II: Cseg_0668.
D-Mannose => D-Mannose 6-phosphate. Protein N(pi)-phospho-L-histidine + D-Mannose <=> Protein histidine + D-Mannose 6-phosphate (R02630, EC 2.7.1.191). Catalysed by mannose PTS system EIIA component: Cseg_0170.
1,4-beta-D-Mannan => D-Mannose. 1,4-beta-D-Mannan + (n-1) H2O <=> n D-Mannose (R01332, EC 3.2.1.78). Catalysed by mannan endo-1,4-beta-mannosidase: Cseg_3572.
L-Rhamnofuranose => L-Rhamnono-1,4-lactone. L-Rhamnofuranose + NAD+ <=> L-Rhamnono-1,4-lactone + NADH + H+ (R03942, EC 1.1.1.173). Catalysed by L-rhamnose 1-dehydrogenase: Cseg_1768, Cseg_2740.
L-Rhamnonate => 2-Dehydro-3-deoxy-L-rhamnonate. L-Rhamnonate <=> 2-Dehydro-3-deoxy-L-rhamnonate + H2O (R03774, EC 4.2.1.90). Catalysed by L-rhamnonate dehydratase: Cseg_1770, Cseg_2742.
2-Dehydro-3-deoxy-L-rhamnonate => 2,4-Diketo-3-deoxy-L-fuconate. 2-Dehydro-3-deoxy-L-rhamnonate + NAD+ <=> 2,4-Diketo-3-deoxy-L-fuconate + NADH + H+ (R11339, EC 1.1.1.401). Catalysed by 2-dehydro-3-deoxy-L-rhamnonate dehydrogenase (NAD+): Cseg_1772, Cseg_2744.
2,4-Diketo-3-deoxy-L-fuconate => (S)-Lactate. 2,4-Diketo-3-deoxy-L-fuconate + H2O <=> (S)-Lactate + Pyruvate (R10691, EC 3.7.1.26). Catalysed by 2,4-didehydro-3-deoxy-L-rhamnonate hydrolase: Cseg_1771, Cseg_1829, Cseg_2743.
L-Fucose => L-Fucono-1,5-lactone. L-Fucose + NAD+ <=> L-Fucono-1,5-lactone + NADH + H+ (R08926, EC 1.1.1.122). Catalysed by D-threo-aldose 1-dehydrogenase: Cseg_1833, Cseg_2404.
L-Fucono-1,5-lactone => L-Fuconate. L-Fucono-1,5-lactone + H2O <=> L-Fuconate (R10689, EC 3.1.1.120). Catalysed by L-fucono-1,5-lactonase: Cseg_1834.
2-Dehydro-3-deoxy-L-fuconate => 2,4-Diketo-3-deoxy-L-fuconate. 2-Dehydro-3-deoxy-L-fuconate + NAD+ <=> 2,4-Diketo-3-deoxy-L-fuconate + NADH + H+ (R10690, EC 1.1.1.434). Catalysed by 2-dehydro-3-deoxy-L-fuconate 4-dehydrogenase: Cseg_1830.
L-Rhamnose => L-Rhamnono-1,4-lactone. L-Rhamnose + NADP+ <=> L-Rhamnono-1,4-lactone + NADPH + H+ (R10788, EC 1.1.1.377, 1.1.1.378). Catalysed by L-rhamnose 1-dehydrogenase: Cseg_1768, Cseg_2740.
L-Rhamnose => L-Rhamnono-1,4-lactone. L-Rhamnose + NAD+ <=> L-Rhamnono-1,4-lactone + NADH + H+ (R10995, EC 1.1.1.378). Catalysed by L-rhamnose 1-dehydrogenase: Cseg_1768, Cseg_2740.
D-Mannitol 1-phosphate <=> Mannitol. D-Mannitol 1-phosphate + H2O <=> Mannitol + Orthophosphate (R02167, EC 3.1.3.22). Catalysed by mannitol-1-/sugar-/sorbitol-6-phosphatase: Cseg_1615.

Compounds on the reference map, across all species
D-Fructose 6-phosphate; D-Fructose; GDP-mannose; Glycerone phosphate; D-Glyceraldehyde 3-phosphate; D-Mannose; (S)-Lactate; L-Sorbose; alpha-D-Glucose; D-Mannose 6-phosphate; GDP-L-fucose; D-Fructose 1,6-bisphosphate; Mannitol; (S)-Lactaldehyde; Mannan; L-Rhamnose; D-Glyceraldehyde; D-Mannose 1-phosphate; D-Mannitol 1-phosphate; beta-D-Fructose 2,6-bisphosphate; D-Sorbitol; L-Rhamnulose; GDP-D-mannuronate; L-Fucose; D-Fructose 1-phosphate; Sorbitol 6-phosphate; L-Fuculose 1-phosphate; L-Rhamnulose 1-phosphate; GDP-4-dehydro-6-deoxy-D-mannose; Fructan; D-Allose; L-Fuconate; L-Fuculose; (Alginate)n; L-Rhamnonate; L-Rhamnofuranose; 1,4-beta-D-Mannan; Sorbose 1-phosphate; D-Allose 6-phosphate; GDP-6-deoxy-D-talose; L-Fucose 1-phosphate; L-Rhamnono-1,4-lactone; GDP-6-deoxy-D-mannose; beta-D-Fructose 2-phosphate; 2-Dehydro-3-deoxy-L-fuconate; 2-Dehydro-3-deoxy-L-rhamnonate; (beta-D-Mannuronate)n; Oligouronide with 4-deoxy-alpha-L-erythro-hex-4-enopyranuronosyl group; ADP-mannose; 2-(alpha-D-Mannosyl)-3-phosphoglycerate; 2-O-(alpha-D-Mannosyl)-D-glycerate; L-Fucono-1,5-lactone; D-Allulose 6-phosphate; 2,4-Diketo-3-deoxy-L-fuconate; beta-L-Fucopyranose

This pathway is Fructose and mannose metabolism - Caulobacter segnis.
KEGG pathway cse00051
Class: Metabolism > Carbohydrate metabolism

Modules complete in this genome
GDP-L-Fuc biosynthesis, GDP-Man => GDP-L-Fuc (M01016)
GDP-Man biosynthesis, Fru-6P => GDP-Man (M01000)

Related pathways
Glycolysis / Gluconeogenesis; Galactose metabolism; Ascorbate and aldarate metabolism; Amino sugar and nucleotide sugar metabolism; Pyruvate metabolism
